Regulon: AA61G00230 targets
Species: Aethionema arabicum
Database: PlantRegMap
Method: promoter scan with the factor's binding motif, no further support

Genes with the motif in their promoter (185):
AA21G00507, AA19G00101, AA10G00257, AA21G00504, AA31G00648, AA57G00512, AA53G00196, AA33G00125, AA21G00505, AA21G00047, AA61G00602, AA57G00456, AA57G00260, AA75G00034, AA328G00004, AA60G00291, AA44G00002, AA65G00354, AA27G00105, AA90G00044, AA26G00235, AA40G00460, AA44G00437, AA21G00189, AA87G00296,
AA19G00317, AA54G00017, AA18G00004, AA40G00624, AA39G00657, AA3G00169, AA1G00061, AA53G00425, AA188G00002, AA48G00037, AA26G00236, AA34G00045, AA57G00119, AA93G00119, AA46G00078, AA32G00625, AA156G00001, AA57G00172, AA80G00019, AA10G00033, AA8G00028, AA13G00087, AA53G01048, AA40G00468, AA53G01391,
AA283G00007, AA40G00071, AA8G00252, AA53G01403, AA33G00316, AA93G00095, AA4G00114, AA232G00002, AA48G00019, AA21G00260, AA53G00018, AA57G00365, AA4G00056, AA168G00007, AA27G00106, AA53G00847, AA60G00198, AA54G00368, AA33G00083, AA35G00012, AA31G00814, AA5G00246, AA44G00510, AA31G00700, AA21G00350,
AA67G00007, AA39G00128, AA10G00337, AA12G00214, AA3G00226, AA31G00638, AA139G00003, AA39G00682, AA37G00001, AA10G00171, AA31G00520, AA27G00102, AA61G00240, AA27G00104, AA21G00374, AA87G00199, AA35G00069, AA32G00710, AA50G00045, AA10G00154, AA32G00117, AA32G00858, AA79G00019, AA27G00100, AA18G00114,
AA1G00093, AA54G00366, AA79G00012, AA35G00002, AA29G00066, AA2G00052, AA61G00407, AA26G00207, AA94G00010, AA54G00034, AA2G00071, AA8G00004, AA39G00438, AA229G00005, AA168G00005, AA2G00149, AA57G00038, AA30G00279, AA537G00004, AA25G00126, AA3G00066, AA29G00095, AA91G00003, AA124G00002, AA15G00075,
AA66G00002, AA32G00108, AA29G00096, AA102G00228, AA79G00042, AA27G00101, AA33G00261, AA21G00506, AA19G00069, AA63G00034, AA6G00277, AA27G00103, AA26G00027, AA547G00002, AA34G00040, AA900G00001, AA60G00184, AA21G00503, AA8G00206, AA21G00508, AA27G00107, AA21G00128, AA21G00502, AA64G00004, AA12G00183,
AA50G00020, AA66G00018, AA44G00312, AA17G00066, AA99G00005, AA26G00805, AA87G00320, AA231G00003, AA26G00517, AA40G00582, AA1G00088, AA161G00005, AA57G00240, AA44G00316, AA30G00331, AA39G00443, AA3G00093, AA40G00156, AA61G00603, AA21G00501, AA35G00013, AA31G00488, AA21G00241, AA1026G00001, AA14G00078,
AA39G00346, AA29G00251, AA53G01435, AA66G00011, AA9G00081, AA102G00336, AA21G00569, AA1620G00001, AA57G00195, AA4G00168
